alpha-Linolenic acid metabolism - Kosakonia cowanii
KEGG pathway kco00592
Organism: Kosakonia cowanii (Prokaryotes > Bacteria > Enterobacteria > Kosakonia)
Derived from the reference map by orthology, which does not show that the pathway is active here.
Class: Metabolism > Lipid metabolism

Reactions:
- 3-Oxo-OPC8-CoA => OPC6-CoA. OPC6-CoA + Acetyl-CoA <=> CoA + 3-Oxo-OPC8-CoA (R07891, EC 2.3.1.16). Catalysed by acetyl-CoA acyltransferase: BWI95_21270, BWI95_22605.
- 3-Oxo-OPC6-CoA => OPC4-CoA. OPC4-CoA + Acetyl-CoA <=> CoA + 3-Oxo-OPC6-CoA (R07895, EC 2.3.1.16). Catalysed by acetyl-CoA acyltransferase: BWI95_21270, BWI95_22605.
- 3-Oxo-OPC4-CoA => (+)-7-Isojasmonic acid CoA. (+)-7-Isojasmonic acid CoA + Acetyl-CoA <=> CoA + 3-Oxo-OPC4-CoA (R07899, EC 2.3.1.16). Catalysed by acetyl-CoA acyltransferase: BWI95_21270, BWI95_22605.
- Phosphatidylcholine => (9Z,12Z,15Z)-Octadecatrienoic acid. Phosphatidylcholine + H2O <=> 1-Acyl-sn-glycero-3-phosphocholine + (9Z,12Z,15Z)-Octadecatrienoic acid (R07859, EC 3.1.1.4). Catalysed by phospholipase A1/A2: BWI95_22730.
- Phosphatidylcholine => (9Z,12Z,15Z)-Octadecatrienoic acid. Phosphatidylcholine + H2O <=> 2-Acyl-sn-glycero-3-phosphocholine + (9Z,12Z,15Z)-Octadecatrienoic acid (R07860, EC 3.1.1.32). Catalysed by phospholipase A1/A2: BWI95_22730.
